Galactose metabolism in Ignisphaera aggregans (strain DSM 17230 / JCM 13409 / AQ1.S1)
Subsystem of Path2Models BMID000000140894, a genome-scale metabolic model of Ignisphaera aggregans (strain DSM 17230 / JCM 13409 / AQ1.S1). It holds 17 reactions and 10 genes.
The model assigns no subsystems; reactions are grouped by the KEGG pathway of their KEGG reaction, so a group may be only a fragment of its pathway. Arrows are two-way because the pipeline did not curate directions.

1. alpha-D-Glucose 1-phosphate 1,6-phosphomutase, EC 5.4.2.10, 5.4.2.2, 5.4.2.5, 5.4.2.6, 5.4.2.8
   alpha-D-glucose 6-phosphate(2-) ⇌ alpha-D-glucose 1-phosphate(2-)  (intracellular)
   Genes: Igag_1229 or MetaCyc_GHAH_1252_MONOMER

2. UDP-glucose:alpha-D-galactose-1-phosphate uridylyltransferase, EC 2.7.7.12
   alpha-D-galactose 1-phosphate(2-) + UDP-D-glucose(2-) ⇌ alpha-D-glucose 1-phosphate(2-) + UDP-alpha-D-galactose  (intracellular)
   Genes: Igag_1846 or MetaCyc_GHAH_1889_MONOMER

3. UDP-glucose 4-epimerase, EC 5.1.3.2
   UDP-D-glucose(2-) ⇌ UDP-alpha-D-galactose  (intracellular)
   Genes: Igag_1450

4. UTP:alpha-D-galactose-1-phosphate uridylyltransferase, EC 2.7.7.10
   H(+) + diphosphate(3-) + UDP-alpha-D-galactose ⇌ H(+) + UTP (3-) + alpha-D-galactose 1-phosphate(2-)  (intracellular)
   Genes: Igag_1846

5. ATP:D-galactose 1-phosphotransferase, EC 2.7.1.6
   H(+) + alpha-D-galactose 1-phosphate(2-) + ADP ⇌ ATP + D-galactopyranose  (intracellular)
   Genes: Igag_1847

6. R03634, EC 3.2.1.22
   raffinose + D-galactopyranose ⇌ stachyose + H2O  (intracellular)
   Genes: Igag_0370

7. R05549, EC 3.2.1.22
   melibiose + D-galactopyranose ⇌ manninotriose + H2O  (intracellular)
   Genes: Igag_0370

8. Raffinose galactohydrolase, EC 3.2.1.22
   H2O + raffinose ⇌ sucrose + D-galactopyranose  (intracellular)
   Genes: Igag_0370

9. Galactosylglycerol galactohydrolase, EC 3.2.1.22
   H2O + 3-beta-D-galactosyl-sn-glycerol ⇌ alditol + D-galactopyranose  (intracellular)
   Genes: Igag_0370

10. Epimelibiose galactohydrolase, EC 3.2.1.22
   H2O + Epimelibiose ⇌ D-mannopyranose + D-galactopyranose  (intracellular)
   Genes: Igag_0370

11. Melibiitol galactohydrolase, EC 3.2.1.22
   H2O + 1-O-β-D-glucopyranosyl-D-mannitol ⇌ D-glucitol + D-galactopyranose  (intracellular)
   Genes: Igag_0370

12. 3-O-alpha-D-Galactosyl-1D-myo-inositol galactohydrolase, EC 3.2.1.22
   H2O + alpha-D-galactosyl-(1->3)-1D-myo-inositol ⇌ myo-inositol + D-galactopyranose  (intracellular)
   Genes: Igag_0370

13. Galactan galactohydrolase, EC 3.2.1.23
   H2O + galactan ⇌ galactan + D-galactopyranose  (intracellular)
   Genes: Igag_0904

14. melibiose galactohydrolase, EC 3.2.1.20, 3.2.1.22
   melibiose + H2O ⇌ D-glucopyranose + D-galactopyranose  (intracellular)
   Genes: Igag_0370

15. ATP:alpha-D-glucose 6-phosphotransferase, EC 2.7.1.1, 2.7.1.2
   H(+) + alpha-D-glucose 6-phosphate(2-) + ADP ⇌ ATP + alpha-D-glucose  (intracellular)
   Genes: Igag_0470

16. alpha-D-Glucose 6-phosphate phosphohydrolase, EC 3.1.3.9
   H2O + alpha-D-glucose 6-phosphate(2-) ⇌ phosphate + alpha-D-glucose  (intracellular)
   Genes: Igag_0470

17. N-acetyl-D-galactosamine 6-phosphate amidohydrolase, EC 3.5.1.25
   H2O + N-acetyl-D-galactosamine 6-phosphate ⇌ acetate + D-galactosamine 6-phosphate  (intracellular)
   Genes: MetaCyc_GHAH_418_MONOMER

Genes: Igag_1229, MetaCyc_GHAH_1252_MONOMER, Igag_0470, Igag_0370, Igag_1450, Igag_1846, MetaCyc_GHAH_1889_MONOMER, Igag_1847, Igag_0904, MetaCyc_GHAH_418_MONOMER